Galactose metabolism in Buttiauxella warmboldiae

Class: Carbohydrate metabolism. Proteins placed by automatic annotation (unreviewed entries).

Member: galactokinase (EC 2.7.1.6). Genes: galK (EHN07_02560, A0A3N5EES1)
  alpha-D-galactose + ATP = alpha-D-galactose 1-phosphate + ADP + H(+) [RHEA:13553]
Member: UDP-glucose--hexose-1-phosphate uridylyltransferase (EC 2.7.7.12). Genes: galT (EHN07_02555, A0A3N5DP81)
  alpha-D-galactose 1-phosphate + UDP-alpha-D-glucose = alpha-D-glucose 1-phosphate + UDP-alpha-D-galactose [RHEA:13989]
Member: UDP-glucose 4-epimerase (EC 5.1.3.2). Genes: galE (EHN07_02550, A0A3N5DNX6)
  UDP-alpha-D-glucose = UDP-alpha-D-galactose [RHEA:22168]
